GMEB1
Organism: Homo sapiens
Evidence: text mining, prediction, high-throughput screens or automatic expansion of pathway diagrams; not curated as such by hand
Identifier: Q9Y692
Protein name: Glucocorticoid modulatory element-binding protein 1

Text-mined or predicted regulation:
- E2F4 (Transcription factor E2F4) regulates transcription of GMEB1 [ARACNe-GTEx, PAZAR, DoRothEA confidence D; PMID 21247883]
- Transcription factors without a cited paper, each regulates transcription of GMEB1: EGR1, ETS1, FOXA1, GATA3, HNF4A, STAT1, TFAP2C [PAZAR, DoRothEA confidence D]